Ascorbate and aldarate metabolism - Pectobacterium actinidiae
KEGG pathway pacb00053
Organism: Pectobacterium actinidiae (Prokaryotes > Bacteria > Enterobacteria > Pectobacterium)
Projected from a reference pathway through KEGG orthologs, so not all of it need apply to this organism.
Class: Metabolism > Carbohydrate metabolism

Ascorbate degradation, ascorbate => D-xylulose-5P (module M00550, complete in this genome)
1. Ascorbate => L-Ascorbate 6-phosphate. Protein N(pi)-phospho-L-histidine + Ascorbate <=> Protein histidine + L-Ascorbate 6-phosphate (R07671, EC 2.7.1.194). Catalysed by ascorbate PTS system EIIA or EIIAB component: ulaC (M9782_00300), M9782_12315, M9782_20095; ascorbate PTS system EIIB component: ulaB (M9782_00295), M9782_12330, M9782_20100; ascorbate PTS system EIIC component: ulaA (M9782_00290), M9782_12325, M9782_20105.
2. L-Ascorbate 6-phosphate => 3-Dehydro-L-gulonate 6-phosphate. L-Ascorbate 6-phosphate + H2O <=> 3-Dehydro-L-gulonate 6-phosphate (R07677, EC 3.1.1.-). Catalysed by L-ascorbate 6-phosphate lactonase: ulaG (M9782_00285).
3. 3-Dehydro-L-gulonate 6-phosphate => L-Xylulose 5-phosphate. 3-Dehydro-L-gulonate 6-phosphate + H+ <=> L-Xylulose 5-phosphate + CO2 (R07125, EC 4.1.1.85). Catalysed by 3-dehydro-L-gulonate-6-phosphate decarboxylase: M9782_00305.
4. L-Xylulose 5-phosphate => L-Ribulose 5-phosphate. L-Ribulose 5-phosphate <=> L-Xylulose 5-phosphate (R03244, EC 5.1.3.22). Catalysed by L-ribulose-5-phosphate 3-epimerase: M9782_00310.
5. L-Ribulose 5-phosphate <=> D-Xylulose 5-phosphate (R05850, EC 5.1.3.4). Catalysed by L-ribulose-5-phosphate 4-epimerase: M9782_00315, araD (M9782_14325).

Further reactions
UDP-glucose => UDP-glucuronate. UDP-glucose + H2O + 2 NAD+ <=> UDP-glucuronate + 2 NADH + 2 H+ (R00286, EC 1.1.1.22). Catalysed by UDPglucose 6-dehydrogenase: M9782_17080.
D-Glucarate <=> 5-Dehydro-4-deoxy-D-glucarate. D-Glucarate <=> 5-Dehydro-4-deoxy-D-glucarate + H2O (R02752, EC 4.2.1.40). Catalysed by glucarate dehydratase: gudD (M9782_19365).
5-Dehydro-4-deoxy-D-glucarate <=> 2-Hydroxy-3-oxopropanoate + Pyruvate. 5-Dehydro-4-deoxy-D-glucarate <=> Pyruvate + 2-Hydroxy-3-oxopropanoate (R02754, EC 4.1.2.20). Catalysed by 2-dehydro-3-deoxyglucarate aldolase: garL (M9782_19360).
2-Hydroxy-3-oxopropanoate + Pyruvate <=> 2-Dehydro-3-deoxy-D-glucarate (R03277, EC 4.1.2.20). Catalysed by 2-dehydro-3-deoxyglucarate aldolase: garL.
D-Glucarate <=> 2-Dehydro-3-deoxy-D-glucarate. D-Glucarate <=> 2-Dehydro-3-deoxy-D-glucarate + H2O (R08056, EC 4.2.1.40). Catalysed by glucarate dehydratase: gudD.
3-Dehydro-L-gulonate <=> (4R,5S)-4,5,6-Trihydroxy-2,3-dioxohexanoate. 3-Dehydro-L-gulonate + NAD+ <=> (4R,5S)-4,5,6-Trihydroxy-2,3-dioxohexanoate + NADH + H+ (R02637, EC 1.1.1.130). Catalysed by 3-dehydro-L-gulonate 2-dehydrogenase: yiaK (M9782_06655).
3-Dehydro-L-gulonate <=> (4R,5S)-4,5,6-Trihydroxy-2,3-dioxohexanoate. 3-Dehydro-L-gulonate + NADP+ <=> (4R,5S)-4,5,6-Trihydroxy-2,3-dioxohexanoate + NADPH + H+ (R02639, EC 1.1.1.130). Catalysed by 3-dehydro-L-gulonate 2-dehydrogenase: yiaK.
D-Galactarate <=> 5-Dehydro-4-deoxy-D-glucarate. D-Galactarate <=> 5-Dehydro-4-deoxy-D-glucarate + H2O (R05608, EC 4.2.1.42). Catalysed by galactarate dehydratase: garD (M9782_19395); L-talarate/galactarate dehydratase: M9782_07155.

Modules complete in this genome
Ascorbate degradation, ascorbate => D-xylulose-5P (M00550)
